MapMan bin: Vesicle trafficking > post-Golgi trafficking > vesicle tethering > HOPS/CORVET tethering complexes > component VPS11
Species: Lolium perenne
Database: MapMan bin assignment (PLAZA 5.0)
Identifier: 22.3.4.9.1
Parent bin: Vesicle trafficking > post-Golgi trafficking > vesicle tethering > HOPS/CORVET tethering complexes

Genes assigned to this bin (1):
- V3.Lp_chr2_0G14594
